D-ribose degradation in Stygiolobus caldivivus

Class: Carbohydrate metabolism. Proteins placed by automatic annotation (unreviewed entries).

Sub-pathway: D-ribose 5-phosphate from beta-D-ribopyranose
Step 2 of 2: ribokinase (EC 2.7.1.15). Genes: rbsK (KN1_07110, A0A8D5U5U3)
  D-ribose + ATP = D-ribose 5-phosphate + ADP + H(+) [RHEA:13697]
